Organism: Pseudomonas frederiksbergensis. Proteins placed by automatic annotation (unreviewed entries).

Sub-pathway: menaquinol from 1,4-dihydroxy-2-naphthoate
Step 2 of 2: demethylmenaquinone methyltransferase (EC 2.1.1.163); 2-methoxy-6-polyprenyl-1,4-benzoquinol methylase (EC 2.1.1.201). Genes: ubiE (BK666_16425, A0A1H4SLD2), ubiE (BLL42_11925, A0A1J0EJX4)
  a 2-demethylmenaquinol + S-adenosyl-L-methionine = a menaquinol + S-adenosyl-L-homocysteine + H(+) [RHEA:42640]
  a 2-methoxy-6-(all-trans-polyprenyl)benzene-1,4-diol + S-adenosyl-L-methionine = a 5-methoxy-2-methyl-3-(all-trans-polyprenyl)benzene-1,4-diol + S-adenosyl-L-homocysteine + H(+) [RHEA:28286]

Pathway: menaquinone biosynthesis (quinol/quinone metabolism) in Pseudomonas frederiksbergensis.
